# 10 > 6 > 1 > 1

Organism: Solanum tuberosum
Source: MapMan bin assignment (Mercator4 v7, UniTato)

Genes assigned to this bin (2):
- Soltu.DM.08G020040
- Soltu.DM.06G034690

Identifier: 10.6.1.1
Parent bin: 10 > 6 > 1
